Target: Vil1
Organism: Rattus norvegicus (translated from human by orthology)
Evidence: text mining, prediction, high-throughput screens or automatic expansion of pathway diagrams; not curated as such by hand
Identifier: A6JVU7

Text-mined or predicted regulation:
- Transcription factors without a cited paper, each regulates transcription of Vil1: A6IXY6, A6JXS1 [ReMap, DoRothEA confidence D]; A6JIQ4, Hnf4g [ENCODE-proximal]; Fos, Foxa1, Gata3, Tfap2c [PAZAR, DoRothEA confidence D]; Hnf4a [ARACNe-GTEx, ENCODE-proximal, PAZAR, DoRothEA confidence D]